# Protein modification > phosphorylation > TKL protein kinase superfamily > protein kinase (PERK-related)

Organism: Punica granatum
Source: MapMan bin assignment (PLAZA 5.0)

Genes assigned to this bin (3):
- PGR031G1746
- PGR083G1894
- PGR102G3172

Identifier: 18.4.1.32
Parent bin: Protein modification > phosphorylation > TKL protein kinase superfamily
